Glutamine biosynthesis in Rhodovastum atsumiense G2-11

Genome GCF_937425535.1 (Alphaproteobacteria); 6 of 6 orthologous groups present.

- GdhA, Glutamate dehydrogenase (COG0334; EC 1.4.1.2;EC 1.4.1.4): NBY65_RS24745 (WP_150040854.1, 419 aa)
- GlnA, Glutamine synthetase (COG0174; EC 6.3.1.2): NBY65_RS11935 (WP_150041457.1, 433 aa), NBY65_RS14930 (WP_150041680.1, 475 aa)
- GltB1, Glutamate synthase domain 1 (COG0067; EC 1.4.1.13): NBY65_RS11940 (WP_150041458.1, 300 aa), NBY65_RS27725 (WP_150038824.1, 1512 aa), NBY65_RS28995 (WP_250265750.1, 1550 aa)
- GltB2, Glutamate synthase domain 2 (COG0069; EC 1.4.1.13): NBY65_RS11945 (WP_150041459.1, 652 aa), NBY65_RS27725 (WP_150038824.1, 1512 aa), NBY65_RS28995 (WP_250265750.1, 1550 aa)
- GltB3, Glutamate synthase domain 3 (COG0070; EC 1.4.1.13): NBY65_RS11945 (WP_150041459.1, 652 aa), NBY65_RS27725 (WP_150038824.1, 1512 aa), NBY65_RS28995 (WP_250265750.1, 1550 aa)
- GltD, NADPH-dependent glutamate synthase small chain (COG0493; EC 1.4.1.13): NBY65_RS01725 (WP_150039057.1, 677 aa), NBY65_RS03515 (WP_150044783.1, 597 aa), NBY65_RS05165 (WP_150038603.1, 665 aa), NBY65_RS11950 (WP_150041460.1, 830 aa), NBY65_RS15855 (WP_150039250.1, 696 aa), NBY65_RS23580 (WP_162530538.1, 778 aa), NBY65_RS24705 (WP_150040862.1, 1151 aa), NBY65_RS27735 (WP_150038826.1, 483 aa), NBY65_RS29000 (WP_150042383.1, 478 aa), NBY65_RS29010 (WP_150045483.1, 947 aa)
